L-cysteine biosynthesis in Photobacterium jeanii

Class: Amino-acid biosynthesis. Proteins placed by automatic annotation (unreviewed entries).

Sub-pathway: L-cysteine from L-serine
Step 1 of 2: serine O-acetyltransferase (EC 2.3.1.30). Genes: cysE (A3K86_08785, A0A178KIF5)
  L-serine + acetyl-CoA = O-acetyl-L-serine + CoA [RHEA:24560]
Step 2 of 2: cysteine synthase (EC 2.5.1.47). Genes: A3K86_12925 (A0A178KA37)
  O-acetyl-L-serine + hydrogen sulfide = L-cysteine + acetate [RHEA:14829]
